One subsystem of EMBL GEMs Streptomyces venezuelae ATCC 15439, a genome-scale metabolic model of Streptomyces venezuelae ATCC 15439: 7 reactions and 7 genes.
The model file names no subsystems; reactions are grouped by the subsystem or pathway that their identifiers have in BiGG, VMH, KEGG or MetaCyc, so a group may be only a fragment of its pathway.

1. 4 Hydroxyphenylpyruvateoxygen oxidoreductase, EC 1.13.11.27
   3-(4-Hydroxyphenyl)pyruvate + O2 => CO2 + Homogentisate  (cytosol)
   Genes: WP_055639562.1 or WP_055643234.1

2. Homogentisateoxygen 1 2 oxidoreductase  decyclizing, EC 1.13.11.5
   O2 + Homogentisate => H+ + 4 Maleylacetoacetate  (cytosol)
   Genes: WP_055644381.1

3. Maleylacetoacetate isomerase, EC 5.2.1.2
   4 Maleylacetoacetate => 4 Fumarylacetoacetate  (cytosol)

4. Fumarylacetoacetase, EC 3.7.1.2
   H2O + 4 Fumarylacetoacetate => Acetoacetate + Fumarate + H+  (cytosol)
   Genes: WP_055641920.1

5. 5 carboxymethyl 2 hydroxymuconate delta isomerase, EC 5.3.3.10
   5-Carboxymethyl-2-hydroxymuconate => 5-Carboxy-2-oxohept-3-enedioate  (cytosol)

6. 2-hydroxyhepta-2,4-diene-1,7-dioate isomerase
   2-Hydroxyhepta-2-4-dienedioate <=> 2-Oxohept-3-ene-1,7-dioate  (cytosol)
   Genes: WP_055643288.1

7. 2-oxo-hept-3-ene-1,7-dioate hydratase, EC 4.2.1.-
   H2O + 2-Oxohept-3-ene-1,7-dioate => 2,4-Dihydroxyhept-2-enedioate  (cytosol)
   Genes: WP_055639545.1 or WP_055644099.1

Subsystem: Tyrosine metabolism